DUMP biosynthesis in Polynucleobacter kasalickyi

Class: Pyrimidine metabolism. Proteins placed by automatic annotation (unreviewed entries).

Sub-pathway: dUMP from dCTP (dUTP route)
Step 1 of 2: dCTP deaminase (EC 3.5.4.13). Genes: dcd (SAMN06296008_10671, A0A1W1ZR86)
  dCTP + H2O + H(+) = dUTP + NH4(+) [RHEA:22680]
Step 2 of 2: dUTP diphosphatase (EC 3.6.1.23). Genes: dut (SAMN06296008_10350, A0A1W1YGU1)
  dUTP + H2O = dUMP + diphosphate + H(+) [RHEA:10248]
